Lipid IV(A) biosynthesis in Deminuibacter soli

Class: Glycolipid biosynthesis. Proteins placed by automatic annotation (unreviewed entries).

Sub-pathway: lipid IV(A) from (3R)-3-hydroxytetradecanoyl-[acyl-carrier-protein] and UDP-N-acetyl-alpha-D-glucosamine
Step 1 of 6: acyl-[acyl-carrier-protein]--UDP-N-acetylglucosamine O-acyltransferase (EC 2.3.1.129). Genes: lpxA (DXN05_19290, A0A3E1NFW9)
  a (3R)-hydroxyacyl-[ACP] + UDP-N-acetyl-alpha-D-glucosamine = a UDP-3-O-[(3R)-3-hydroxyacyl]-N-acetyl-alpha-D-glucosamine + holo-[ACP] [RHEA:67812]
Step 2 of 6: UDP-3-O-acyl-N-acetylglucosamine deacetylase (EC 3.5.1.108); 3-hydroxyacyl-[acyl-carrier-protein] dehydratase (EC 4.2.1.59). Genes: fabZ (DXN05_02095, A0A3E1NPD4)
  a UDP-3-O-[(3R)-3-hydroxyacyl]-N-acetyl-alpha-D-glucosamine + H2O = a UDP-3-O-[(3R)-3-hydroxyacyl]-alpha-D-glucosamine + acetate [RHEA:67816]
  a (3R)-hydroxyacyl-[ACP] = a (2E)-enoyl-[ACP] + H2O [RHEA:13097]
Step 6 of 6: tetraacyldisaccharide 4'-kinase (EC 2.7.1.130). Genes: lpxK (DXN05_11140, A0A3E1NJM7)
  a lipid A disaccharide + ATP = a lipid IVA + ADP + H(+) [RHEA:67840]
